# Polyketide sugar unit biosynthesis - Crenobacter cavernae
KEGG pathway ccah00523
Organism: Crenobacter cavernae (Prokaryotes > Bacteria > Betaproteobacteria > Crenobacter)
Derived from the reference map by orthology, which does not show that the pathway is active here.
Class: Metabolism > Metabolism of terpenoids and polyketides

dTDP-L-Rha biosynthesis, Glc-1P => dTDP-L-Rha (module M00793, complete in this genome)
1. D-Glucose 1-phosphate => dTDP-glucose. dTTP + D-Glucose 1-phosphate <=> Diphosphate + dTDP-glucose (R02328, EC 2.7.7.24). Catalysed by glucose-1-phosphate thymidylyltransferase: rfbA (DWG20_00570), rfbA (DWG20_05990).
2. dTDP-glucose => dTDP-4-oxo-6-deoxy-D-glucose. dTDP-glucose <=> dTDP-4-oxo-6-deoxy-D-glucose + H2O (R06513, EC 4.2.1.46). Catalysed by dTDP-glucose 4,6-dehydratase: rfbB (DWG20_00580), rfbB (DWG20_05980).
3. dTDP-4-oxo-6-deoxy-D-glucose <=> dTDP-4-dehydro-beta-L-rhamnose (R06514, EC 5.1.3.13). Catalysed by dTDP-4-dehydrorhamnose 3,5-epimerase: rfbC (DWG20_00565), rfbC (DWG20_05995).
4. dTDP-4-dehydro-beta-L-rhamnose => dTDP-L-rhamnose. dTDP-L-rhamnose + NADP+ <=> dTDP-4-dehydro-beta-L-rhamnose + NADPH + H+ (R02777, EC 1.1.1.133). Catalysed by dTDP-4-dehydrorhamnose reductase: rfbD (DWG20_00575), rfbD (DWG20_05985).

Modules complete in this genome
  dTDP-L-Rha biosynthesis, Glc-1P => dTDP-L-Rha (M00793)
